Organism: Propionispora vibrioides. Proteins placed by automatic annotation (unreviewed entries).

Sub-pathway: L-leucine from 3-methyl-2-oxobutanoate
Step 1 of 4: 2-isopropylmalate synthase (EC 2.3.3.13). Genes: leuA (SAMN04490178_10438, A0A1H8RQ56), leuA (SAMN04490178_107101, A0A1H8TUY1)
  3-methyl-2-oxobutanoate + acetyl-CoA + H2O = (2S)-2-isopropylmalate + CoA + H(+) [RHEA:21524]
Step 2 of 4: 3-isopropylmalate dehydratase (EC 4.2.1.33). Genes: leuD (SAMN04490178_12128, A0A1H8X8M6), leuC (SAMN04490178_12127, A0A1H8X965)
  (2R,3S)-3-isopropylmalate = (2S)-2-isopropylmalate [RHEA:32287]
Step 3 of 4: 3-isopropylmalate dehydrogenase (EC 1.1.1.85). Genes: leuB (SAMN04490178_12129, A0A1H8X9D3)
  (2R,3S)-3-isopropylmalate + NAD(+) = 4-methyl-2-oxopentanoate + CO2 + NADH [RHEA:32271]
Step 4 of 4: branched-chain-amino-acid transaminase (EC 2.6.1.42). Genes: SAMN04490178_11559 (A0A1H8WD16)
  L-isoleucine + 2-oxoglutarate = (S)-3-methyl-2-oxopentanoate + L-glutamate [RHEA:24801]
  L-leucine + 2-oxoglutarate = 4-methyl-2-oxopentanoate + L-glutamate [RHEA:18321]
  L-valine + 2-oxoglutarate = 3-methyl-2-oxobutanoate + L-glutamate [RHEA:24813]

Pathway: L-leucine biosynthesis (amino-acid biosynthesis) in Propionispora vibrioides.
